# Glycerolipid metabolism - Aeromonas simiae
KEGG pathway asim00561
Organism: Aeromonas simiae (Prokaryotes > Bacteria > other Gammaproteobacteria > Aeromonas)
The steps and any description are KEGG's general ones. This genome's genes are matched to them by orthology.
Class: Metabolism > Lipid metabolism

Reactions:
* sn-Glycerol 3-phosphate => 1-Acyl-sn-glycerol 3-phosphate. sn-Glycerol 3-phosphate + Acyl-CoA <=> 1-Acyl-sn-glycerol 3-phosphate + CoA (R00851, EC 2.3.1.15). Catalysed by glycerol-3-phosphate O-acyltransferase: plsB (FE240_18835).
* 1-Acyl-sn-glycerol 3-phosphate => Phosphatidate. Phosphatidate + CoA <=> 1-Acyl-sn-glycerol 3-phosphate + Acyl-CoA (R02241, EC 2.3.1.51). Catalysed by 1-acyl-sn-glycerol-3-phosphate acyltransferase: FE240_13635.
* Glycerol => sn-Glycerol 3-phosphate. ATP + Glycerol <=> ADP + sn-Glycerol 3-phosphate (R00847, EC 2.7.1.30). Catalysed by glycerol kinase: glpK (FE240_05805).
* Acyl phosphate + sn-Glycerol 3-phosphate => 1-Acyl-sn-glycerol 3-phosphate. Acyl phosphate + sn-Glycerol 3-phosphate <=> 1-Acyl-sn-glycerol 3-phosphate + Orthophosphate (R12241, EC 2.3.1.275). Catalysed by acyl phosphate:glycerol-3-phosphate acyltransferase: plsY (FE240_02450).
* 1,2-Diacyl-sn-glycerol => Phosphatidate. ATP + 1,2-Diacyl-sn-glycerol <=> ADP + Phosphatidate (R02240, EC 2.7.1.107). Catalysed by diacylglycerol kinase (ATP): FE240_07485, FE240_11025.
* Digalactosyl-diacylglycerol => 1,2-Diacyl-3-beta-D-galactosyl-sn-glycerol. Digalactosyl-diacylglycerol + H2O <=> 1,2-Diacyl-3-beta-D-galactosyl-sn-glycerol + D-Galactose (R04470, EC 3.2.1.22). Catalysed by alpha-galactosidase: FE240_08530.
* Glycerone => Glycerone phosphate. Phosphoenolpyruvate + Glycerone <=> Pyruvate + Glycerone phosphate (R01012, EC 2.7.1.121). Catalysed by phosphoenolpyruvate---glycerone phosphotransferase subunit DhaK: dhaK (FE240_15400); phosphoenolpyruvate---glycerone phosphotransferase subunit DhaL: dhaL (FE240_15395); phosphoenolpyruvate---glycerone phosphotransferase subunit DhaM: FE240_15390.
* D-Glycerate => 2-Phospho-D-glycerate. D-Glycerate + ATP <=> 2-Phospho-D-glycerate + ADP (R08572, EC 2.7.1.165). Catalysed by glycerate 2-kinase: FE240_15430.
* Acyl-[acyl-carrier protein] => Acyl phosphate. Acyl-[acyl-carrier protein] + Orthophosphate <=> Acyl phosphate + Acyl-carrier protein (R12240, EC 2.3.1.274). Catalysed by phosphate acyltransferase: plsX (FE240_08145).
